# Enzyme classification > EC_6 ligases > EC_6.6 ligase forming nitrogen-metal bond

Organism: Petunia axillaris
Source: MapMan bin assignment (PLAZA 5.0)

Genes assigned to this bin (1):
- Peaxi162Scf00269g00514

Identifier: 50.6.6
Parent bin: Enzyme classification > EC_6 ligases
